Translesion synthesis by POLI

Organism: Canis familiaris
Source: Reactome R-CFA-5656121; GO: error-prone translesion synthesis (GO:0042276)

Inferred computationally, by protein orthology, from the curated human pathway; names of forms and residue numbers follow that pathway's proteins.

PMID: 14657033, 15254543, 20159559, 15657443, 15189446, 16819516, 16357261, 23143872, 18242152, 10984059

Part of: Translesion synthesis by Y family DNA polymerases bypasses lesions on DNA template

Steps in order:

Step 1. POLI simultaneously binds REV1 and monoUb:K164-PCNA at damaged DNA
Reaction: POLZ + MonoUb:K164-PCNA:RPA:RFC:EtAD-DNA Template,Gamma-HOPdG-DNA Template + POLI:Mg2+ + REV1 -> POLI:REV1:POLZ:MonoUb:K164-PCNA:RPA:RFC:EtAD-DNA Template,Gamma-HOPdG-DNA Template
Location: nucleoplasm
Where:
  POLZ = complex of REV3L, MAD2L2
  MonoUb:K164-PCNA:RPA:RFC:EtAD-DNA Template,Gamma-HOPdG-DNA Template = complex of Ghost homologue of EtAD-DNA Template,Gamma-HOPdG-DNA Template, MonoUb:K164-PCNA:RPA:RFC
  MonoUb:K164-PCNA:RPA:RFC = complex of MonoUb:K164-PCNA homotrimer, RFC Heteropentamer, RPA heterotrimer
  MonoUb:K164-PCNA homotrimer = complex of MonoUb:K164-PCNA, 2 PCNA
  MonoUb:K164-PCNA = complex of MonoUb-K164-PCNA, Ubiquitin
  MonoUb-K164-PCNA: with ubiquitinylated lysine at 164
  Ubiquitin = any of RPS27A(1-76) homologue A0A8I3NUE4, UBA52(1-76) homologue A0A8I3PFZ3, RPS27A(1-76), UBA52(1-76)
  RFC Heteropentamer = complex of RFC2, RFC1, RFC5, RFC3, RFC4
  RPA heterotrimer = complex of RPA3, RPA1, RPA2
  POLI:Mg2+ = complex of POLI, Mg2+
  POLI:REV1:POLZ:MonoUb:K164-PCNA:RPA:RFC:EtAD-DNA Template,Gamma-HOPdG-DNA Template = complex of POLZ, MonoUb:K164-PCNA:RPA:RFC:EtAD-DNA Template,Gamma-HOPdG-DNA Template, POLI:Mg2+, REV1
PMID: 14657033, 20159559, 15189446, 15657443, 16357261, 12584190, 18242152, 10984059
Follows, from another pathway: RAD18:UBE2B or RBX1:CUL4:DDB1:DTL monoubiquitinates PCNA (in Recognition of DNA damage by PCNA-containing replication complex)
Next: step 2

Step 2. POLI incorporates dNMP opposite to damaged DNA base
Reaction: POLI:REV1:POLZ:MonoUb:K164-PCNA:RPA:RFC:EtAD-DNA Template,Gamma-HOPdG-DNA Template + dNTP -> PPi + POLI:REV1:POLZ:MonoUb:K164-PCNA:RPA:RFC:(EtAD:T)-DNA Template,(Gamma-HOPdG:C)-DNA Template
Location: nucleoplasm
Enzyme or catalyst: POLI:REV1:POLZ:MonoUb:K164-PCNA:RPA:RFC:EtAD-DNA Template,Gamma-HOPdG-DNA Template, DNA-directed DNA polymerase activity (active unit: POLI) (EC 2.7.7.7)
Where:
  dNTP = 2'-deoxyribonucleoside triphosphate
  POLI:REV1:POLZ:MonoUb:K164-PCNA:RPA:RFC:(EtAD:T)-DNA Template,(Gamma-HOPdG:C)-DNA Template = complex of POLZ, POLI:Mg2+, MonoUb:K164-PCNA:RPA:RFC:(EtAD:T)-DNA Template,(Gamma-HOPdG:C)-DNA Template, REV1
  MonoUb:K164-PCNA:RPA:RFC:(EtAD:T)-DNA Template,(Gamma-HOPdG:C)-DNA Template = complex of Ghost homologue of (EtAD:T)-DNA Template,(Gamma-HOPdG:C)-DNA Template, MonoUb:K164-PCNA:RPA:RFC
PMID: 15254543, 15199127, 16819516
Next: step 3

Step 3. POLZ elongates POLI-incorporated dNMP
Reaction: 10 dNTP + POLI:REV1:POLZ:MonoUb:K164-PCNA:RPA:RFC:(EtAD:T)-DNA Template,(Gamma-HOPdG:C)-DNA Template -> POLZ + POLI:MonoUb:K164-PCNA:RPA:RFC:(EtAD:T-mispaireddNMPs)-DNA Template,(Gamma-HOPdG:C-mispaireddNMPs)-DNA Template + 10 PPi + REV1
Location: nucleoplasm
Enzyme or catalyst: POLI:REV1:POLZ:MonoUb:K164-PCNA:RPA:RFC:(EtAD:T)-DNA Template,(Gamma-HOPdG:C)-DNA Template, DNA-directed DNA polymerase activity (active unit: POLZ) (EC 2.7.7.7)
Where:
  POLI:MonoUb:K164-PCNA:RPA:RFC:(EtAD:T-mispaireddNMPs)-DNA Template,(Gamma-HOPdG:C-mispaireddNMPs)-DNA Template = complex of MonoUb:K164-PCNA:RPA:RFC:(EtAD:T-mispaireddNMPs)-DNA Template,(Gamma-HOPdG:C-mispaireddNMPs)-DNA Template, POLI:Mg2+
  MonoUb:K164-PCNA:RPA:RFC:(EtAD:T-mispaireddNMPs)-DNA Template,(Gamma-HOPdG:C-mispaireddNMPs)-DNA Template = complex of Ghost homologue of (EtAD:T-mispaireddNMPs)-DNA Template,(Gamma-HOPdG:C-mispaireddNMPs)-DNA Template, MonoUb:K164-PCNA:RPA:RFC
PMID: 15199127, 10984059
Leads on, in another pathway, to: Termination of translesion DNA synthesis

Genes (17): A0A8I3NUE4, A0A8I3PFZ3, MAD2L2, PCNA, POLI, REV1, REV3L, RFC1, RFC2, RFC3, RFC4, RFC5, RPA1, RPA2, RPA3, RPS27A, UBA52